One subsystem of Gut microbiome atlas model msp_1235, a genome-scale metabolic model of unclassified Clostridiales 2 (metagenomic species pangenome msp_1235): 8 reactions.
The model file names no subsystems; reactions are grouped by the subsystem or pathway that their identifiers have in BiGG, VMH, KEGG or MetaCyc, so a group may be only a fragment of its pathway.

1. ATP:D-ribose 5-phosphotransferase, EC 2.7.1.15
   ATP + D-Ribose -> ADP + ribose-5-phosphate  (cytosol)

2. ATP:D-ribose-5-phosphate pyrophosphotransferase, EC 2.7.6.1
   ATP + ribose-5-phosphate -> AMP + PRPP  (cytosol)

3. D-Ribose-5-phosphate ketol-isomerase, EC 5.3.1.6
   ribose-5-phosphate <-> D-Ribulose5-phosphate  (cytosol)

4. D-Ribulose-5-phosphate 3-epimerase, EC 5.1.3.1
   D-Ribulose5-phosphate <-> D-Xylulose5-phosphate  (cytosol)

5. D-Ribose 1,5-phosphomutase, EC 5.4.2.2, 5.4.2.7
   Ribose 1-phosphate <-> ribose-5-phosphate  (cytosol)

6. Sedoheptulose-7-phosphate:D-glyceraldehyde-3-phosphate, EC 2.2.1.1
   Glyceraldehyde3-phosphate + Sedoheptulose7-phosphate -> ribose-5-phosphate + D-Xylulose5-phosphate  (cytosol)

7. Sedoheptulose-7-phosphate:D-glyceraldehyde-3-phosphate, EC 2.2.1.2
   Glyceraldehyde3-phosphate + Sedoheptulose7-phosphate <-> D-fructose-6-phosphate + D-Erythrose4-phosphate  (cytosol)

8. glycerate kinase, EC 2.7.1.31
   ATP + Glycerate -> ADP + 2-Phospho-D-glycerate  (cytosol)

Subsystem: Pentose phosphate pathway